L-threonine biosynthesis in Candidatus Phycorickettsia trachydisci

Class: Amino-acid biosynthesis. Proteins placed by automatic annotation (unreviewed entries).

Sub-pathway: L-threonine from L-aspartate
Step 1 of 5: aspartate kinase (EC 2.7.2.4). Genes: phytr_4240 (A0A2P1P7Y0)
  L-aspartate + ATP = 4-phospho-L-aspartate + ADP [RHEA:23776]
